Entner-Doudoroff pathway in Thalassotalea litorea

Class: Carbohydrate metabolism. Proteins placed by automatic annotation (unreviewed entries).

Member: phosphogluconate dehydratase (EC 4.2.1.12). Genes: edd (FE810_05745, A0A5R9ILL7)
  6-phospho-D-gluconate = 2-dehydro-3-deoxy-6-phospho-D-gluconate + H2O [RHEA:17277]
